A KEGG organism pathway
Organism: Lutzomyia longipalpis (Eukaryotes > Animals > Insects > Diptera)
Derived from the reference map by orthology, which does not show that the pathway is active here.
Only part of this genome's gene assignments is listed here.

## Reactions
* myo-Inositol + CDP-diacylglycerol => 1-Phosphatidyl-D-myo-inositol. CDP-diacylglycerol + myo-Inositol <=> CMP + 1-Phosphatidyl-D-myo-inositol (R01802, EC 2.7.8.11). Catalysed by CDP-diacylglycerol--inositol 3-phosphatidyltransferase: Pis (129787348).
* 1-Phosphatidyl-D-myo-inositol => 1,2-Diacyl-sn-glycerol + Inositol 1-phosphate. 1-Phosphatidyl-D-myo-inositol + H2O <=> Inositol 1-phosphate + 1,2-Diacyl-sn-glycerol (R03332, EC 3.1.4.11). Catalysed by phosphatidylinositol phospholipase C, gamma-1: sl (129796609); phosphatidylinositol phospholipase C, beta: Plc21C (129790125); phosphatidylinositol phospholipase C, epsilon: 129786400.
* 1,2-Diacyl-sn-glycerol => Phosphatidate. ATP + 1,2-Diacyl-sn-glycerol <=> ADP + Phosphatidate (R02240, EC 2.7.1.107). Catalysed by diacylglycerol kinase (ATP): 129787846, rdgA (129789281), 129794090.
* 1-Phosphatidyl-D-myo-inositol => 1-Phosphatidyl-1D-myo-inositol 4-phosphate. ATP + 1-Phosphatidyl-D-myo-inositol <=> ADP + 1-Phosphatidyl-1D-myo-inositol 4-phosphate (R03361, EC 2.7.1.67). Catalysed by phosphatidylinositol 4-kinase A: Pi4KIIIalpha (129796293); phosphatidylinositol 4-kinase type 2: Pi4KIIalpha (129786063); phosphatidylinositol 4-kinase B: fwd (129792217).
* 1-Phosphatidyl-1D-myo-inositol 4-phosphate => 1-Phosphatidyl-D-myo-inositol 4,5-bisphosphate. ATP + 1-Phosphatidyl-1D-myo-inositol 4-phosphate <=> ADP + 1-Phosphatidyl-D-myo-inositol 4,5-bisphosphate (R03469, EC 2.7.1.68). Catalysed by 1-phosphatidylinositol-4-phosphate 5-kinase: PIP5K59B (129793139), PIP4K (129796050).
* 1-Phosphatidyl-D-myo-inositol 4,5-bisphosphate => D-myo-Inositol 1,4,5-trisphosphate + 1,2-Diacyl-sn-glycerol. 1-Phosphatidyl-D-myo-inositol 4,5-bisphosphate + H2O <=> D-myo-Inositol 1,4,5-trisphosphate + 1,2-Diacyl-sn-glycerol (R03435, EC 3.1.4.11). Catalysed by phosphatidylinositol phospholipase C, gamma-1: sl; phosphatidylinositol phospholipase C, beta: Plc21C; phosphatidylinositol phospholipase C, epsilon: 129786400.
* D-myo-Inositol 1,4,5-trisphosphate => 1D-myo-Inositol 1,4-bisphosphate. D-myo-Inositol 1,4,5-trisphosphate + H2O <=> 1D-myo-Inositol 1,4-bisphosphate + Orthophosphate (R03394, EC 3.1.3.56). Catalysed by inositol polyphosphate 5-phosphatase INPP5A: 5PtaseI (129790021).
* 1D-myo-Inositol 1,4-bisphosphate => myo-Inositol 4-phosphate. 1D-myo-Inositol 1,3,4-trisphosphate + H2O <=> D-myo-Inositol 3,4-bisphosphate + Orthophosphate (R03427, EC 3.1.3.57). Catalysed by inositol polyphosphate 1-phosphatase: Ipp (129786687).
* D-myo-Inositol 1,4,5-trisphosphate => 1D-myo-Inositol 1,3,4,5-tetrakisphosphate. ATP + D-myo-Inositol 1,4,5-trisphosphate <=> ADP + 1D-myo-Inositol 1,3,4,5-tetrakisphosphate (R03433, EC 2.7.1.127). Catalysed by 1D-myo-inositol-triphosphate 3-kinase: IP3K1 (129790500).
* 1D-myo-Inositol 1,3,4,5-tetrakisphosphate => 1D-myo-Inositol 1,3,4-trisphosphate. 1D-myo-Inositol 1,3,4,5-tetrakisphosphate + H2O <=> 1D-myo-Inositol 1,3,4-trisphosphate + Orthophosphate (R03430, EC 3.1.3.56). Catalysed by inositol polyphosphate 5-phosphatase INPP5A: 5PtaseI.
* 1D-myo-Inositol 1,3,4-trisphosphate => D-myo-Inositol 3,4-bisphosphate. 1D-myo-Inositol 1,4-bisphosphate + H2O <=> myo-Inositol 4-phosphate + Orthophosphate (R03393, EC 3.1.3.57). Catalysed by inositol polyphosphate 1-phosphatase: Ipp.
* 1D-myo-Inositol 1,3,4,6-tetrakisphosphate => 1D-myo-Inositol 1,3,4,5,6-pentakisphosphate. ATP + 1D-myo-Inositol 1,3,4,6-tetrakisphosphate <=> ADP + 1D-myo-Inositol 1,3,4,5,6-pentakisphosphate (R03478, EC 2.7.1.140). Catalysed by inositol-polyphosphate multikinase: 129795045.
* 1D-myo-Inositol 1,3,4,5,6-pentakisphosphate => Phytic acid. Phytic acid + ADP <=> 1D-myo-Inositol 1,3,4,5,6-pentakisphosphate + ATP (R05202, EC 2.7.1.158). Catalysed by inositol-pentakisphosphate 2-kinase: Ipk1 (129789902).
* Phytic acid => 1-Diphosinositol pentakisphosphate. ATP + Phytic acid <=> ADP + 1-Diphosinositol pentakisphosphate (R05799, EC 2.7.4.24). Catalysed by inositol-hexakisphosphate/diphosphoinositol-pentakisphosphate 1-kinase: l(1)G0196 (129791136).
* 1-Diphosinositol pentakisphosphate => 1D-myo-Inositol 1,5-bis(diphosphate) 2,3,4,6-tetrakisphosphate. ATP + 1-Diphosinositol pentakisphosphate <=> ADP + 1D-myo-Inositol 1,5-bis(diphosphate) 2,3,4,6-tetrakisphosphate (R10548, EC 2.7.4.21). Catalysed by inositol-hexakisphosphate 5-kinase: Ip6k (129795534).
* Phytic acid => 5-PP-InsP5. ATP + Phytic acid <=> ADP + 5-PP-InsP5 (R09087, EC 2.7.4.21). Catalysed by inositol-hexakisphosphate 5-kinase: Ip6k.
* 5-PP-InsP5 => 1D-myo-Inositol 1,5-bis(diphosphate) 2,3,4,6-tetrakisphosphate. ATP + 5-PP-InsP5 <=> ADP + 1D-myo-Inositol 1,5-bis(diphosphate) 2,3,4,6-tetrakisphosphate (R08964, EC 2.7.4.24). Catalysed by inositol-hexakisphosphate/diphosphoinositol-pentakisphosphate 1-kinase: l(1)G0196.
* 1D-myo-Inositol 1,3,4-trisphosphate => D-myo-Inositol 1,3-bisphosphate. 1D-myo-Inositol 1,3,4-trisphosphate + H2O <=> D-myo-Inositol 1,3-bisphosphate + Orthophosphate (R10950, EC 3.1.3.66). Catalysed by inositol polyphosphate-4-phosphatase: 129788505.
* 1D-myo-Inositol 1,3,4,5-tetrakisphosphate => 1D-myo-Inositol 1,3,4,5,6-pentakisphosphate. ATP + 1D-myo-Inositol 1,3,4,5-tetrakisphosphate <=> ADP + 1D-myo-Inositol 1,3,4,5,6-pentakisphosphate (R10953, EC 2.7.1.151). Catalysed by inositol-polyphosphate multikinase: 129795045.
* D-myo-Inositol 1,4,5-trisphosphate => 1D-myo-Inositol 1,4,5,6-tetrakisphosphate. ATP + D-myo-Inositol 1,4,5-trisphosphate <=> ADP + 1D-myo-Inositol 1,4,5,6-tetrakisphosphate (R05800, EC 2.7.1.151). Catalysed by inositol-polyphosphate multikinase: 129795045.
* 1D-myo-Inositol 1,4,5,6-tetrakisphosphate => 1D-myo-Inositol 1,3,4,5,6-pentakisphosphate. ATP + 1D-myo-Inositol 1,4,5,6-tetrakisphosphate <=> ADP + 1D-myo-Inositol 1,3,4,5,6-pentakisphosphate (R05801, EC 2.7.1.151). Catalysed by inositol-polyphosphate multikinase: 129795045.
* 1-Phosphatidyl-D-myo-inositol 4,5-bisphosphate => 1-Phosphatidyl-1D-myo-inositol 4-phosphate. 1-Phosphatidyl-D-myo-inositol 4,5-bisphosphate + H2O <=> 1-Phosphatidyl-1D-myo-inositol 4-phosphate + Orthophosphate (R04404, EC 3.1.3.36). Catalysed by inositol polyphosphate 5-phosphatase INPP5B/F: Ocrl (129790531); inositol polyphosphate 5-phosphatase INPP5E: INPP5E (129793292); synaptojanin: Synj (129791395).
* 1-Phosphatidyl-1D-myo-inositol 4-phosphate => 1-Phosphatidyl-1D-myo-inositol 3,4-bisphosphate. ATP + 1-Phosphatidyl-1D-myo-inositol 4-phosphate <=> ADP + 1-Phosphatidyl-1D-myo-inositol 3,4-bisphosphate (R05795, EC 2.7.1.154). Catalysed by phosphatidylinositol-4-phosphate 3-kinase: Pi3K68D (129795281); phosphoinositide-3-kinase regulatory subunit alpha/beta/delta: Pi3K21B (129796486).
* 1-Phosphatidyl-1D-myo-inositol 3,4-bisphosphate => 1-Phosphatidyl-1D-myo-inositol 3-phosphate. D-myo-Inositol 3,4-bisphosphate + H2O <=> 1D-myo-Inositol 3-phosphate + Orthophosphate (R04372, EC 3.1.3.66). Catalysed by inositol polyphosphate-4-phosphatase: 129788505.
* 1-Phosphatidyl-1D-myo-inositol 3-phosphate => 1-Phosphatidyl-D-myo-inositol. 1-Phosphatidyl-1D-myo-inositol 3-phosphate + H2O <=> 1-Phosphatidyl-D-myo-inositol + Orthophosphate (R03363, EC 3.1.3.67). Catalysed by phosphatidylinositol-3,4,5-trisphosphate 3-phosphatase and dual-specificity protein phosphatase PTEN: Pten (129789603).
* 1-Phosphatidyl-D-myo-inositol => 1-Phosphatidyl-1D-myo-inositol 3-phosphate. ATP + 1-Phosphatidyl-D-myo-inositol <=> ADP + 1-Phosphatidyl-1D-myo-inositol 3-phosphate (R03362, EC 2.7.1.137, 2.7.1.154). Catalysed by phosphatidylinositol 3-kinase: Pi3K59F (129786561); phosphatidylinositol-4-phosphate 3-kinase: Pi3K68D; phosphoinositide-3-kinase regulatory subunit alpha/beta/delta: Pi3K21B.
* 1-Phosphatidyl-1D-myo-inositol 3-phosphate => 1-Phosphatidyl-1D-myo-inositol 3,5-bisphosphate. ATP + 1-Phosphatidyl-1D-myo-inositol 3-phosphate <=> ADP + 1-Phosphatidyl-1D-myo-inositol 3,5-bisphosphate (R05802, EC 2.7.1.150). Catalysed by 1-phosphatidylinositol-3-phosphate 5-kinase: fab1 (129793149).
* 1-Phosphatidyl-1D-myo-inositol 3,5-bisphosphate => 1-Phosphatidyl-1D-myo-inositol 5-phosphate. 1-Phosphatidyl-1D-myo-inositol 3,5-bisphosphate + H2O <=> 1-Phosphatidyl-1D-myo-inositol 5-phosphate + Orthophosphate (R10928, EC 3.1.3.95). Catalysed by myotubularin-related protein 1/2: mtm (129790852); myotubularin-related protein 3/4: 129785951; myotubularin-related protein 6/7/8: Mtmr6 (129793354); myotubularin-related protein 14: EDTP (129797517).
* 1-Phosphatidyl-D-myo-inositol 4,5-bisphosphate => Phosphatidylinositol-3,4,5-trisphosphate. ATP + 1-Phosphatidyl-D-myo-inositol 4,5-bisphosphate <=> ADP + Phosphatidylinositol-3,4,5-trisphosphate (R04545, EC 2.7.1.153). Catalysed by phosphatidylinositol-4,5-bisphosphate 3-kinase catalytic subunit alpha/beta/delta: Pi3K92E (129794063); phosphoinositide-3-kinase regulatory subunit alpha/beta/delta: Pi3K21B.
* Phosphatidylinositol-3,4,5-trisphosphate => 1-Phosphatidyl-D-myo-inositol 4,5-bisphosphate. Phosphatidylinositol-3,4,5-trisphosphate + H2O <=> 1-Phosphatidyl-D-myo-inositol 4,5-bisphosphate + Orthophosphate (R04513, EC 3.1.3.67). Catalysed by phosphatidylinositol-3,4,5-trisphosphate 3-phosphatase and dual-specificity protein phosphatase PTEN: Pten.
* 1-Phosphatidyl-D-myo-inositol 4,5-bisphosphate => 1-Phosphatidyl-1D-myo-inositol 5-phosphate. 1-Phosphatidyl-D-myo-inositol 4,5-bisphosphate + H2O <=> 1-Phosphatidyl-1D-myo-inositol 5-phosphate + Orthophosphate (R08981, EC 3.1.3.78). Catalysed by phosphatidylinositol-4,5-bisphosphate 4-phosphatase: 129792854.
* Phosphatidylinositol-3,4,5-trisphosphate => 1-Phosphatidyl-1D-myo-inositol 3,4-bisphosphate. Phosphatidylinositol-3,4,5-trisphosphate + H2O <=> 1-Phosphatidyl-1D-myo-inositol 3,4-bisphosphate + Orthophosphate (R09827, EC 3.1.3.36). Catalysed by inositol polyphosphate 5-phosphatase INPP5B/F: Ocrl; inositol polyphosphate 5-phosphatase INPP5E: INPP5E; synaptojanin: Synj.
* 1-Phosphatidyl-1D-myo-inositol 4-phosphate => 1,2-Diacyl-sn-glycerol + 1D-myo-Inositol 1,4-bisphosphate. 1-Phosphatidyl-1D-myo-inositol 4-phosphate + H2O <=> 1D-myo-Inositol 1,4-bisphosphate + 1,2-Diacyl-sn-glycerol (R10952, EC 3.1.4.11). Catalysed by phosphatidylinositol phospholipase C, gamma-1: sl; phosphatidylinositol phospholipase C, beta: Plc21C; phosphatidylinositol phospholipase C, epsilon: 129786400.
* 1-Phosphatidyl-1D-myo-inositol 4-phosphate => 1-Phosphatidyl-D-myo-inositol. 1-Phosphatidyl-1D-myo-inositol 4-phosphate + H2O <=> 1-Phosphatidyl-D-myo-inositol + Orthophosphate (R11680, EC 3.1.3.-). Catalysed by phosphatidylinositol 4-phosphatase: Sac1 (129789995); phosphatidylinositol 4-phosphatase: sp3 (129787522).
* 1-Phosphatidyl-D-myo-inositol => 1-Phosphatidyl-1D-myo-inositol 5-phosphate. ATP + 1-Phosphatidyl-D-myo-inositol <=> ADP + 1-Phosphatidyl-1D-myo-inositol 5-phosphate (R10951, EC 2.7.1.150). Catalysed by 1-phosphatidylinositol-3-phosphate 5-kinase: fab1.

## Other genes on the map
* 129789743: calmodulin-like isoform X1 [K02183]
* Itpr (129792073): inositol 1,4,5-triphosphate receptor type 1 [K04958]
* 129789078: Golgi-resident PAP phosphatase [K15759; EC 3.1.3.7]

The pathway described above: Phosphatidylinositol signaling system - Lutzomyia longipalpis
KEGG pathway lll04070
Class: Environmental Information Processing > Signal transduction
